Siroheme biosynthesis in Paracoccus hibiscisoli

Class: Porphyrin-containing compound metabolism. Proteins placed by automatic annotation (unreviewed entries).

Other members. Genes: cobA (FA740_13030, A0A4U0QNM5)
